Organism: Rattus norvegicus

Ligands in cell-cell communication lists:
1. Pdpn (Podoplanin): listed by ConnectomeDB2025; inferred from the human pair; PMID 25458834, 29853539

Receptor: Clec1b